MapMan bin: Amino acid metabolism > degradation > lysine > D-2-hydroxyglutarate synthase
Species: Eucalyptus grandis
Database: MapMan bin assignment (PLAZA 5.0)
Identifier: 4.2.4.3
Parent bin: Amino acid metabolism > degradation > lysine

Genes assigned to this bin (1):
- LOC104453982 (uncharacterized LOC104453982)
